Thiamine diphosphate biosynthesis in Crocodylus porosus

Class: Cofactor biosynthesis. Proteins placed by automatic annotation (unreviewed entries).

Sub-pathway: thiamine diphosphate from thiamine
Step 1 of 1. Genes: TPK1 (A0A7M4EYL8)
  thiamine + UTP = thiamine diphosphate + UMP + H(+) [RHEA:79423]
